MapMan bin: Amino acid metabolism > biosynthesis
Species: Ceratophyllum demersum
Database: MapMan bin assignment (PLAZA 5.0)
Identifier: 4.1
Parent bin: Amino acid metabolism
Child terms with annotated genes: Amino acid metabolism > biosynthesis > glutamate family (42); Amino acid metabolism > biosynthesis > aspartate family (60); Amino acid metabolism > biosynthesis > pyruvate family (19); Amino acid metabolism > biosynthesis > serine family (26); Amino acid metabolism > biosynthesis > shikimate family (49)

Amino acid metabolism > biosynthesis > glutamate family (42):
- CDE01G0047
- CDE01G0106
- CDE01G0123
- CDE01G0632
- CDE02G0170
- CDE02G0818
- CDE02G3624
- CDE02G3666
- CDE02G3693
- CDE02G3705
- CDE02G4169
- CDE02G4557
- CDE03G0162
- CDE03G0314
- CDE04G0724
- CDE04G2263
- CDE04G3206
- CDE04G3296
- CDE04G3372
- CDE05G0081
- CDE05G0101
- CDE05G2288
- CDE05G2487
- CDE05G2712
- CDE05G2874
- CDE05G3214
- CDE06G1278
- CDE06G1818
- CDE06G1974
- CDE06G2252
- CDE07G0037
- CDE07G0326
- CDE07G1047
- CDE07G1572
- CDE08G0949
- CDE09G0075
- CDE09G0749
- CDE09G1207
- CDE09G1413
- CDE10G0981
- CDE11G0137
- CDE11G0367

Amino acid metabolism > biosynthesis > aspartate family (60):
CDE02G0445, CDE02G0578, CDE02G0813, CDE02G2443, CDE02G2528, CDE02G2837, CDE02G3059, CDE02G3698, CDE02G4119, CDE02G4321, CDE04G0097, CDE04G0119, CDE04G0141, CDE04G0326, CDE04G0506, CDE04G1626, CDE04G1842, CDE04G1873, CDE04G1979, CDE04G1980, CDE04G2477, CDE04G2867, CDE04G3325, CDE04G3418, CDE05G0123,
CDE05G0441, CDE05G0453, CDE05G1267, CDE05G1376, CDE05G2018, CDE05G3174, CDE06G0195, CDE06G0603, CDE06G1069, CDE06G1357, CDE06G2185, CDE06G2482, CDE06G2770, CDE07G0390, CDE07G0935, CDE07G1039, CDE07G1296, CDE07G1395, CDE07G1953, CDE08G0350, CDE08G0432, CDE08G0856, CDE08G0861, CDE08G1189, CDE09G0505,
CDE09G0707, CDE09G1215, CDE10G0138, CDE10G0262, CDE10G0433, CDE11G0056, CDE11G0283, CDE12G0255, CDE12G0346, CDE12G0826

Amino acid metabolism > biosynthesis > pyruvate family (19):
CDE02G2027 CDE02G2443 CDE02G4321 CDE04G0326 CDE04G0506 CDE04G1626 CDE04G1979 CDE04G2477 CDE04G2535 CDE05G0929 CDE06G0257 CDE07G0390 CDE07G0870 CDE08G0437 CDE08G0856 CDE08G0861 CDE09G0390 CDE11G0227 CDE11G0751

Amino acid metabolism > biosynthesis > serine family (26):
- CDE01G0109
- CDE02G0739
- CDE02G1108
- CDE02G1574
- CDE02G2155
- CDE02G2256
- CDE02G4041
- CDE02G4241
- CDE04G0202
- CDE04G1452
- CDE04G2926
- CDE05G0521
- CDE05G0623
- CDE05G0661
- CDE05G3014
- CDE06G0240
- CDE06G0540
- CDE06G2051
- CDE06G2522
- CDE07G0155
- CDE07G0218
- CDE07G1605
- CDE08G0982
- CDE08G1555
- CDE10G0671
- CDE10G0952

Amino acid metabolism > biosynthesis > shikimate family (49):
CDE02G2775, CDE06G0167, CDE04G1415, CDE07G1562, CDE02G0658, CDE04G2623, CDE04G0743, CDE07G1695, CDE11G0631, CDE05G1639, CDE10G1221, CDE06G1481, CDE02G4561, CDE04G2332, CDE02G1598, CDE02G2024, CDE05G2733, CDE05G0666, CDE06G1800, CDE10G0006, CDE06G0147, CDE02G2260, CDE02G0097, CDE11G0805, CDE08G0576,
CDE02G4500, CDE01G0446, CDE04G1456, CDE07G1756, CDE06G2003, CDE05G2824, CDE02G1558, CDE03G0458, CDE05G1999, CDE05G3422, CDE11G0429, CDE02G1466, CDE12G0626, CDE02G3955, CDE01G0795, CDE07G0629, CDE03G0321, CDE03G0497, CDE05G2611, CDE05G0214, CDE06G1358, CDE04G1180, CDE09G0048, CDE02G2831
